Organism: Trifolium pratense
Source: MapMan bin assignment (PLAZA 5.0)

Genes assigned to this bin (2):
- TPR.G17616
- TPR.G8288

MapMan bin: Cell cycle organisation > mitosis and meiosis > sister chromatid separation > spindle assembly checkpoint machinery > checkpoint protein (BUB3)
Identifier: 13.3.4.5.2
Parent bin: Cell cycle organisation > mitosis and meiosis > sister chromatid separation > spindle assembly checkpoint machinery
